S-adenosyl-L-methionine biosynthesis in Pseudorhodobacter turbinis

Class: Amino-acid biosynthesis. Proteins placed by automatic annotation (unreviewed entries).

Sub-pathway: S-adenosyl-L-methionine from L-methionine
Step 1 of 1: methionine adenosyltransferase (EC 2.5.1.6). Genes: metK (EOK75_09975, A0A4P8EGU8)
  L-methionine + ATP + H2O = S-adenosyl-L-methionine + phosphate + diphosphate [RHEA:21080]
